Regulatory network of nutrient accumulation

Organism: Oryza officinalis
Source: Plant Reactome R-OOF-9626305

Inferred computationally, by protein orthology, from the curated rice pathway; names of forms and residue numbers follow that pathway's proteins.

Part of: Seed development
Sub-pathways:
- Starch biosynthesis

Steps (the source gives no order; links and order are inferred where one step's product is used by another):

Reaction 1: Physical interaction of GPA3 with VPS9A
Equation: OfLcomp20750_c0_seq3 [trans-Golgi network membrane] + OfLcomp10341_c0_seq1 [cytosol] -> GPA3-VPS9a complex [trans-Golgi network membrane]
Where:
  GPA3-VPS9a complex = complex of OfLcomp20750_c0_seq3, OfLcomp10341_c0_seq1
Next: step 2, step 3

Reaction 2: Conversion of Rab5a:GDP into Rab5a:GTP
Equation: Rab5a:GDP [Golgi-associated vesicle] + GTP [cytosol] -> Rab5a:GTP [Golgi-associated vesicle] + GDP [cytosol]
Activators (+): GPA3-VPS9a complex [trans-Golgi network membrane]
Where:
  Rab5a:GDP = complex of Homologues of Rab5a, GDP
  Homologues of Rab5a = any of OfLcomp28815_c0_seq1, OfLcomp5037_c0_seq1, OfLcomp7005_c0_seq1
  Rab5a:GTP = complex of Homologues of Rab5a, GTP
Next: step 3

Reaction 3: Physical interaction of GPA3 with Rab5a via VPS9a
Equation: GPA3-VPS9a complex [trans-Golgi network membrane] + Rab5a:GTP [Golgi-associated vesicle] -> GPA3-VPS9a-Rab5a:GTP [Golgi-associated vesicle]
Where:
  GPA3-VPS9a-Rab5a:GTP = complex of GPA3-VPS9a complex, Rab5a:GTP

Reaction 4: Synthesis of highly branched alpha-glucan
Equation: a 1,4-alpha-D-glucan -> a 1,4-alpha-D-glucan
Location: plastid stroma
Enzyme or catalyst: Homologues of SBE1, 1,4-alpha-glucan branching enzyme activity (EC 2.4.1.18)
Where:
  a 1,4-alpha-D-glucan = (1->4)-alpha-D-glucan
  Homologues of SBE1 = any of OfLcomp19223_c0_seq1, OfLcomp19223_c0_seq8, OfLcomp19223_c0_seq3, OfLcomp704_c0_seq1, OfLcomp19223_c0_seq10, OfLcomp19223_c0_seq5, OfLcomp19223_c0_seq13, OfLcomp19223_c0_seq2, OfLcomp19223_c0_seq7, OfLcomp19223_c0_seq11, OfLcomp19223_c0_seq4, OfLcomp19223_c0_seq6, OfLcomp19223_c0_seq16, OfLcomp19223_c0_seq12, OfLcomp19223_c0_seq17, OfLcomp19223_c0_seq9, OfLcomp19223_c0_seq14, OfLcomp19223_c0_seq18, OfLcomp19223_c0_seq15
Next: step 7, step 5

Reaction 5: Synthesis of amylose
Equation: ADP-alpha-D-glucose + a 1,4-alpha-D-glucan -> ADP + amylose
Location: plastid stroma
Enzyme or catalyst: OfLcomp4556_c0_seq1, alpha-1,4-glucan glucosyltransferase (NDP-glucose donor) activity (EC 2.4.1.242)
Where:
  ADP-alpha-D-glucose = ADP alpha-D-glucoside
Next: step 6

Reaction 6: Conversion of amylose to amylopectin
Equation: amylose -> amylopectin
Location: plastid stroma

Reaction 7: Synthesis of amylopectin
Equation: a 1,4-alpha-D-glucan -> amylopectin
Location: plastid stroma
Enzyme or catalyst: Homologues of ISA1, isoamylase activity (EC 3.2.1.68)
Where:
  Homologues of ISA1 = any of OfLcomp56398_c0_seq1, OfLcomp9427_c0_seq3, OfLcomp20496_c0_seq1

Participating genes (sub-pathways included) (62): OfLcomp10341_c0_seq1, OfLcomp11700_c0_seq1, OfLcomp14146_c0_seq1, OfLcomp14146_c0_seq2, OfLcomp19223_c0_seq1, OfLcomp19223_c0_seq10, OfLcomp19223_c0_seq11, OfLcomp19223_c0_seq12, OfLcomp19223_c0_seq13, OfLcomp19223_c0_seq14, OfLcomp19223_c0_seq15, OfLcomp19223_c0_seq16, OfLcomp19223_c0_seq17, OfLcomp19223_c0_seq18, OfLcomp19223_c0_seq2, OfLcomp19223_c0_seq3, OfLcomp19223_c0_seq4, OfLcomp19223_c0_seq5, OfLcomp19223_c0_seq6, OfLcomp19223_c0_seq7, OfLcomp19223_c0_seq8, OfLcomp19223_c0_seq9, OfLcomp20496_c0_seq1, OfLcomp20750_c0_seq3, OfLcomp28815_c0_seq1, OfLcomp3190_c0_seq1, OfLcomp3190_c0_seq2, OfLcomp42063_c0_seq1, OfLcomp42063_c0_seq2, OfLcomp4556_c0_seq1, OfLcomp5037_c0_seq1, OfLcomp5057_c0_seq1, OfLcomp5057_c0_seq2, OfLcomp5057_c0_seq3, OfLcomp5057_c0_seq4, OfLcomp52010_c0_seq1, OfLcomp52010_c0_seq2, OfLcomp52010_c0_seq3, OfLcomp52010_c0_seq4, OfLcomp56398_c0_seq1, OfLcomp6958_c1_seq1, OfLcomp7005_c0_seq1, OfLcomp704_c0_seq1, OfLcomp829_c0_seq1, OfLcomp878_c0_seq1, OfLcomp9191_c0_seq1, OfLcomp9191_c0_seq10, OfLcomp9191_c0_seq11, OfLcomp9191_c0_seq12, OfLcomp9191_c0_seq13, OfLcomp9191_c0_seq14, OfLcomp9191_c0_seq15, OfLcomp9191_c0_seq16, OfLcomp9191_c0_seq2, OfLcomp9191_c0_seq3, OfLcomp9191_c0_seq4, OfLcomp9191_c0_seq5, OfLcomp9191_c0_seq6, OfLcomp9191_c0_seq7, OfLcomp9191_c0_seq8, OfLcomp9191_c0_seq9, OfLcomp9427_c0_seq3